Terpenoid backbone biosynthesis - Candidatus Pelagibacter ubique
KEGG pathway pub00900
Organism: Candidatus Pelagibacter ubique (Prokaryotes > Bacteria > Alphaproteobacteria > Pelagibacter)
Projected from a reference pathway through KEGG orthologs, so not all of it need apply to this organism.
Only part of this genome's gene assignments is listed here.
Class: Metabolism > Metabolism of terpenoids and polyketides

## C5 isoprenoid biosynthesis, non-mevalonate pathway (module M00096, partly present)
1) D-Glyceraldehyde 3-phosphate + Pyruvate <=> 1-Deoxy-D-xylulose 5-phosphate. Pyruvate + D-Glyceraldehyde 3-phosphate <=> 1-Deoxy-D-xylulose 5-phosphate + CO2 (R05636, EC 2.2.1.7). Catalysed by 1-deoxy-D-xylulose-5-phosphate synthase: dxs (SAR11_0611).
2) 1-Deoxy-D-xylulose 5-phosphate => 2-C-Methyl-D-erythritol 4-phosphate. 2-C-Methyl-D-erythritol 4-phosphate + NADP+ <=> 1-Deoxy-D-xylulose 5-phosphate + NADPH + H+ (R05688, EC 1.1.1.267). Catalysed by 1-deoxy-D-xylulose-5-phosphate reductoisomerase: yaeM (SAR11_0912).
3) 2-C-Methyl-D-erythritol 4-phosphate => 4-(Cytidine 5'-diphospho)-2-C-methyl-D-erythritol. 2-C-Methyl-D-erythritol 4-phosphate + CTP <=> 4-(Cytidine 5'-diphospho)-2-C-methyl-D-erythritol + Diphosphate (R05633, EC 2.7.7.60). Catalysed by 2-C-methyl-D-erythritol 4-phosphate cytidylyltransferase / 2-C-methyl-D-erythritol 2,4-cyclodiphosphate synthase: ispD (SAR11_0945).
4) 4-(Cytidine 5'-diphospho)-2-C-methyl-D-erythritol => 2-Phospho-4-(cytidine 5'-diphospho)-2-C-methyl-D-erythritol. 4-(Cytidine 5'-diphospho)-2-C-methyl-D-erythritol + ATP <=> 2-Phospho-4-(cytidine 5'-diphospho)-2-C-methyl-D-erythritol + ADP (R05634, EC 2.7.1.148). Catalysed by 4-diphosphocytidyl-2-C-methyl-D-erythritol kinase: ispE (SAR11_0105).
5) 2-Phospho-4-(cytidine 5'-diphospho)-2-C-methyl-D-erythritol => 2-C-Methyl-D-erythritol 2,4-cyclodiphosphate. 2-Phospho-4-(cytidine 5'-diphospho)-2-C-methyl-D-erythritol <=> 2-C-Methyl-D-erythritol 2,4-cyclodiphosphate + CMP (R05637, EC 4.6.1.12). Catalysed by 2-C-methyl-D-erythritol 4-phosphate cytidylyltransferase / 2-C-methyl-D-erythritol 2,4-cyclodiphosphate synthase: ispD.
6) 2-C-Methyl-D-erythritol 2,4-cyclodiphosphate => 1-Hydroxy-2-methyl-2-butenyl 4-diphosphate. 2-C-Methyl-D-erythritol 2,4-cyclodiphosphate + 2 Reduced ferredoxin <=> 1-Hydroxy-2-methyl-2-butenyl 4-diphosphate + H2O + 2 Oxidized ferredoxin (R08689, EC 1.17.7.1). Catalysed by (E)-4-hydroxy-3-methylbut-2-enyl-diphosphate synthase: gcpE (SAR11_0517). Alternatively: 1-Hydroxy-2-methyl-2-butenyl 4-diphosphate + H2O + Oxidized flavodoxin <=> 2-C-Methyl-D-erythritol 2,4-cyclodiphosphate + Reduced flavodoxin (R10859, EC 1.17.7.3). Catalysed by (E)-4-hydroxy-3-methylbut-2-enyl-diphosphate synthase: gcpE.
7) 1-Hydroxy-2-methyl-2-butenyl 4-diphosphate => Isopentenyl diphosphate. 1-Hydroxy-2-methyl-2-butenyl 4-diphosphate + 2 Reduced ferredoxin + 2 H+ <=> Isopentenyl diphosphate + 2 Oxidized ferredoxin + H2O (R05884, EC 1.17.7.4). Catalysed by 4-hydroxy-3-methylbut-2-en-1-yl diphosphate reductase: lytB (SAR11_0124).
8) Isopentenyl diphosphate <=> Dimethylallyl diphosphate. Reaction R01123.

## C10-C20 isoprenoid biosynthesis, bacteria (module M00364, partly present)
1) Dimethylallyl diphosphate + Isopentenyl diphosphate => Geranyl diphosphate. Dimethylallyl diphosphate + Isopentenyl diphosphate <=> Diphosphate + Geranyl diphosphate (R01658, EC 2.5.1.1). Catalysed by farnesyl diphosphate synthase: ispA (SAR11_0610).
2) Geranyl diphosphate + Isopentenyl diphosphate => trans,trans-Farnesyl diphosphate. Geranyl diphosphate + Isopentenyl diphosphate <=> Diphosphate + trans,trans-Farnesyl diphosphate (R02003, EC 2.5.1.10). Catalysed by farnesyl diphosphate synthase: ispA.
3) trans,trans-Farnesyl diphosphate + Isopentenyl diphosphate => Geranylgeranyl diphosphate. Reaction R02061.

## Further reactions
Acetyl-CoA <=> Acetoacetyl-CoA. 2 Acetyl-CoA <=> CoA + Acetoacetyl-CoA (R00238, EC 2.3.1.9). Catalysed by acetyl-CoA C-acetyltransferase: thlA (SAR11_0428).
1-Hydroxy-2-methyl-2-butenyl 4-diphosphate => Dimethylallyl diphosphate. Dimethylallyl diphosphate + 2 Oxidized ferredoxin + H2O <=> 1-Hydroxy-2-methyl-2-butenyl 4-diphosphate + 2 Reduced ferredoxin + 2 H+ (R08210, EC 1.17.7.4). Catalysed by 4-hydroxy-3-methylbut-2-en-1-yl diphosphate reductase: lytB.
trans,trans-Farnesyl diphosphate => di-trans,poly-cis-Undecaprenyl diphosphate. trans,trans-Farnesyl diphosphate + 8 Isopentenyl diphosphate <=> di-trans,poly-cis-Undecaprenyl diphosphate + 8 Diphosphate (R06447, EC 2.5.1.31). Catalysed by undecaprenyl diphosphate synthase: SAR11_0910.
trans,trans-Farnesyl diphosphate => all-trans-Octaprenyl diphosphate. trans,trans-Farnesyl diphosphate + 5 Isopentenyl diphosphate <=> all-trans-Octaprenyl diphosphate + 5 Diphosphate (R09248, EC 2.5.1.90). Catalysed by octaprenyl-diphosphate synthase: ispB (SAR11_0614).
